Organism: Emergomyces pasteurianus Ep9510. Proteins placed by automatic annotation (unreviewed entries).

Member: triose-phosphate isomerase (EC 5.3.1.1). Genes: AJ78_04675 (A0A1J9QGK4), AJ78_04182 (A0A1J9QHC4)
  D-glyceraldehyde 3-phosphate = dihydroxyacetone phosphate [RHEA:18585]
Member: phosphoenolpyruvate carboxykinase (ATP) (EC 4.1.1.49). Genes: AJ78_05454 (A0A1J9QDF0)
  oxaloacetate + ATP = phosphoenolpyruvate + ADP + CO2 [RHEA:18617]
Member: pyruvate carboxylase (EC 6.4.1.1). Genes: AJ78_05173 (A0A1J9PD94)
  hydrogencarbonate + pyruvate + ATP = oxaloacetate + ADP + phosphate + H(+) [RHEA:20844]

Pathway: gluconeogenesis (carbohydrate biosynthesis) in Emergomyces pasteurianus Ep9510.
